MapMan bin: Protein biosynthesis > ribosome biogenesis > large ribosomal subunit (LSU) > LSU processome > pre-60S ribosomal subunit nuclear assembly > regulatory GTPase (NUG1/NSN1)
Species: Cenchrus purpureus
Database: MapMan bin assignment (PLAZA 5.0)
Identifier: 17.1.2.2.1.9
Parent bin: Protein biosynthesis > ribosome biogenesis > large ribosomal subunit (LSU) > LSU processome > pre-60S ribosomal subunit nuclear assembly

Genes assigned to this bin (5):
- GWHGAORA051849
- GWHGAORA050879
- GWHGAORA051865
- GWHGAORA019676
- GWHGAORA018770
